# A6JJY3
Organism: Rattus norvegicus (translated from human by orthology)
Evidence: text mining, prediction, high-throughput screens or automatic expansion of pathway diagrams; not curated as such by hand
Identifier: A6JJY3

Text-mined or predicted regulation:
1. Gata6 (Transcription factor GATA-6) induces transcription of A6JJY3 [ExTRI; PMID 10684977]
2. Myc (Myc proto-oncogene protein) induces transcription of A6JJY3 [ExTRI; PMID 12377807]
3. Tp53 (Cellular tumor antigen p53) represses transcription of A6JJY3 [ExTRI, GEREDB; PMID 19541923]
4. Transcription factors without a cited paper, each regulates transcription of A6JJY3: Foxa1, Tfap2c [PAZAR, DoRothEA confidence D]; Usf2 [RegNetwork, TRED, DoRothEA confidence D]